# Lipid metabolism > lipid degradation > fatty acid degradation > core beta-oxidation > 3-ketoacyl-CoA thiolase (KAT)

Organism: Erigeron canadensis
Source: MapMan bin assignment (PLAZA 5.0)

Genes assigned to this bin (3):
- ECA233G2954
- ECA233G5667
- ECA248G3943

Identifier: 5.7.3.2.3
Parent bin: Lipid metabolism > lipid degradation > fatty acid degradation > core beta-oxidation
